One subsystem of Psychrobacter_glaciei_S31_bc26__testmultiplegenomes_RAST_fbamodel_SEED_model (TheMEMOLab/SalmonMicrobialGenomeAtlas_SMGA), a genome-scale metabolic model of Psychrobacter glaciei: 8 reactions and 7 genes.
The model file names no subsystems; reactions are grouped by the subsystem or pathway that their identifiers have in BiGG, VMH, KEGG or MetaCyc, so a group may be only a fragment of its pathway.

1. 5-methyltetrahydrofolate:NADP+ oxidoreductase, EC 1.5.1.20
   NADP + 5-Methyltetrahydrofolate ⇌ NADPH + H+ + 5-10-Methylenetetrahydrofolate  (cytosol_0)
   Genes: Psychrobacter_glaciei_S31_bc26__testmultiplegenomes.RAST.CDS.1153

2. 5,10-methylenetetrahydrofolate:NADP+ oxidoreductase, EC 1.5.1.5
   NADP + 5-10-Methylenetetrahydrofolate ⇌ NADPH + 5-10-Methenyltetrahydrofolate  (cytosol_0)
   Genes: Psychrobacter_glaciei_S31_bc26__testmultiplegenomes.RAST.CDS.1908

3. 5,10-Methenyltetrahydrofolate 5-hydrolase(decyclizing), EC 3.5.4.9
   H2O + 5-10-Methenyltetrahydrofolate ⇌ H+ + 10-Formyltetrahydrofolate  (cytosol_0)
   Genes: Psychrobacter_glaciei_S31_bc26__testmultiplegenomes.RAST.CDS.1908

4. rxn03005, EC 2.1.2.2
   2 H+ + Tetrahydrofolate + N-Formyl-GAR ⇌ H2O + 5-10-Methenyltetrahydrofolate + GAR  (cytosol_0)
   Genes: Psychrobacter_glaciei_S31_bc26__testmultiplegenomes.RAST.CDS.561

5. S Aminomethyldihydrolipoylprotein 6S tetrahydrofolate aminomethyltransferase ammonia forming, EC 2.1.2.10
   H2O + 5-10-Methenyltetrahydrofolate ⇌ H+ + 5-Formyltetrahydrofolate  (cytosol_0)
   Genes: Psychrobacter_glaciei_S31_bc26__testmultiplegenomes.RAST.CDS.2325

6. 5-Formyltetrahydrofolate cyclo-ligase (ADP-forming), EC 6.3.3.2
   ATP + 5-Formyltetrahydrofolate → ADP + Phosphate + 5-10-Methenyltetrahydrofolate  (cytosol_0)
   Genes: Psychrobacter_glaciei_S31_bc26__testmultiplegenomes.RAST.CDS.522

7. 5,6,7,8-Tetrahydrofolate:NADP+ oxidoreductase, EC 1.5.1.3
   NADP + Tetrahydrofolate ⇌ NADPH + H+ + Dihydrofolate  (cytosol_0)
   Genes: Psychrobacter_glaciei_S31_bc26__testmultiplegenomes.RAST.CDS.1616 or Psychrobacter_glaciei_S31_bc26__testmultiplegenomes.RAST.CDS.51

8. Dihydrofolate:NADP+ oxidoreductase, EC 1.5.1.3
   NADP + Dihydrofolate ⇌ NADPH + H+ + Folate  (cytosol_0)
   Genes: Psychrobacter_glaciei_S31_bc26__testmultiplegenomes.RAST.CDS.1616 or Psychrobacter_glaciei_S31_bc26__testmultiplegenomes.RAST.CDS.51

Subsystem: One carbon pool by folate